EMBL GEMs Ectothiorhodosinus mongolicus M9: Glutamate metabolism
Organism: Ectothiorhodosinus mongolicus M9
5 reactions and 6 genes.
The model file names no subsystems; reactions are grouped by the subsystem or pathway that their identifiers have in BiGG, VMH, KEGG or MetaCyc, so a group may be only a fragment of its pathway.

reaction | equation | compartment | EC | gene rule | PMID
Glutamine synthetase | ATP + L-Glutamate + Ammonium → ADP + L-Glutamine + H+ + Phosphate | cytosol | 6.3.1.2 | WP_076755576.1 | -
Glutaminase | L-Glutamine + H2O → L-Glutamate + Ammonium | cytosol | 6.3.5.5 | WP_076754066.1 | -
Glutamate Decarboxylase | L-Glutamate + H+ → 4-Aminobutanoate + CO2 | cytosol | 4.1.1.15 | WP_076755596.1 | -
Glutamate dehydrogenase (NADP) | L-Glutamate + H2O + NADP+ ⇌ 2-Oxoglutarate + H+ + NADPH + Ammonium | cytosol | 1.4.1.4 | WP_076756152.1 | -
Glutamate synthase (NADPH) | 2-Oxoglutarate + L-Glutamine + H+ + NADPH → 2 L-Glutamate + NADP+ | cytosol | 1.4.1.13 | WP_076755664.1 and WP_076755665.1 | -